Organism: Tetrapyrgos nigripes. Proteins placed by automatic annotation (unreviewed entries).

Other members. Genes: D9758_006102 (A0A8H5D845), D9758_000795 (A0A8H5GZ07)

Pathway: glycerol degradation via glycerol kinase pathway (polyol metabolism) in Tetrapyrgos nigripes.
